One subsystem of EMBL GEMs Desulfosporosinus acididurans M1, a genome-scale metabolic model of Desulfosporosinus acididurans M1: 5 reactions and 3 genes.
The model file names no subsystems; reactions are grouped by the subsystem or pathway that their identifiers have in BiGG, VMH, KEGG or MetaCyc, so a group may be only a fragment of its pathway.

- Reduced FMN + O2 + Taurine → Aminoacetaldehyde + FMN + H+ + H2O + Sulfite in the cytosol. FMNH2 dependent monooxygenase, no gene assigned.
- Aminoacetaldehyde + H2O + NAD+ → Glycine + 2 H+ + NADH in the cytosol. Aminoacetaldehyde oxidation, encoded by WP_047810054.1.
- 8 H+ + Sulfite + 3 Ferredoxin (reduced form 4:2) → 3 H2O + Hydrogen sulfide + 3 Ferredoxin (oxidized form 4:2) in the cytosol. Sulfite reductase (ferredoxin dependent), encoded by WP_047809091.1 and WP_083995820.1.
- 5 H+ + 3 NADPH + Sulfite → 3 H2O + Hydrogen sulfide + 3 NADP+ in the cytosol. Sulfite reductase (NADPH2) (EC 1.8.1.2), encoded by WP_047809091.1 and WP_083995820.1.
- 3 Menaquinol 8 [cytosol] + 2 H+ [periplasm] + Sulfite [periplasm] → 3 Menaquinone 8 [cytosol] + 3 H2O [periplasm] + Hydrogen sulfide [periplasm]. Sulfite reductase (menaquinol) periplasmic, no gene assigned.

Genes: WP_047810054.1, WP_047809091.1, WP_083995820.1

Subsystem: Sulfur metabolism